Dafachronic acid biosynthesis in Pangasianodon hypophthalmus

Class: Steroid hormone biosynthesis. Proteins placed by automatic annotation (unreviewed entries).

Member: cholesterol 7-desaturase (EC 1.14.19.21). Genes: PHYPO_G00065550 (A0A5N5M2I1)
  cholesterol + NADH + O2 + H(+) = 7-dehydrocholesterol + NAD(+) + 2 H2O [RHEA:51644]
  cholesterol + NADPH + O2 + H(+) = 7-dehydrocholesterol + NADP(+) + 2 H2O [RHEA:45024]
